Fat digestion and absorption - Vulpes vulpes (red fox)
KEGG pathway vvp04975
Organism: Vulpes vulpes (red fox) (Eukaryotes > Animals > Mammals > Carnivora)
Genes are placed on KEGG's reference pathway by orthology. The organism may not use every step.
Class: Organismal Systems > Digestive system

Fat is an important energy source from food. More than 95% of dietary fat is long-chain triacylglycerols (TAG), the remaining being phospholipids (4.5%) and sterols. In the small intestine lumen, dietary TAG is hydrolyzed to fatty acids (FA) and monoacylglycerols (MAG) by pancreatic lipase. These products are then emulsified with the help of phospholipids (PL) and bile acids (BA) present in bile to form micelles. Free FAs and MAGs are taken up by the enterocyte where they are rapidly resynthesized in endoplasmic reticulum (ER) to form TAG. PLs from the diet as well as bile - mainly LPA - too are absorbed by the enterocyte and are acylated to form phosphatidic acid (PA), which is also converted into TAG. Absorbed cholesterol (CL) is acylated to cholesterol esters (CE). Within the ER, TAG joins CE and apolipoprotein B (ApoB) to form chylomicrons that enter circulation through the lymph.

Interactions and regulation (reference wiring, genes placed by orthology):
Key: -> activation, -| inhibition, => induced expression, =| repressed expression, --- binding, -+- dissociation, ..> indirect effect, -/- lost interaction, ... state change.
FABP2 --- Fatty acid
FABP1 --- Fatty acid

Genes:
LIPF (112931996): gastric triacylglycerol lipase isoform X1 [K14452; EC 3.1.1.3]
PNLIP (112917878): pancreatic triacylglycerol lipase isoform X1 [K14073; EC 3.1.1.3]
PNLIPRP1 (112917885): inactive pancreatic lipase-related protein 1 [K14074; EC 3.1.1.3]
112917892: LOW QUALITY PROTEIN: pancreatic lipase-related protein 2-like [K14075; EC 3.1.1.3]
CEL (112928007): bile salt-activated lipase [K12298; EC 3.1.1.3, 3.1.1.13]
PLA2G12B (112928381): group XIIB secretory phospholipase A2-like protein isoform X1 [K01047; EC 3.1.1.4]
112923229: group 10 secretory phospholipase A2-like [K01047; EC 3.1.1.4]
PLA2G3 (112909864): LOW QUALITY PROTEIN: group 3 secretory phospholipase A2 [K01047; EC 3.1.1.4]
PLA2G2D (112929714): group IID secretory phospholipase A2 [K01047; EC 3.1.1.4]
PLA2G2F (112929718): group IIF secretory phospholipase A2 [K01047; EC 3.1.1.4]
112929725: group IIE secretory phospholipase A2-like [K01047; EC 3.1.1.4]
PLA2G5 (112929819): calcium-dependent phospholipase A2 isoform X1 [K01047; EC 3.1.1.4]
PLA2G2C (112929821): putative inactive group IIC secretory phospholipase A2 [K01047; EC 3.1.1.4]
PLA2G12A (112934210): group XIIA secretory phospholipase A2 [K01047; EC 3.1.1.4]
PLA2G1B (112932930): phospholipase A2 [K01047; EC 3.1.1.4]
CLPS (112914203): colipase [K14460]
CD36 (112925394): platelet glycoprotein 4 [K06259]
GOT2 (112929674): aspartate aminotransferase, mitochondrial [K14455; EC 2.6.1.1]
FABP2 (112930977): fatty acid-binding protein, intestinal [K08751]
FABP1 (112916806): fatty acid-binding protein, liver [K08750]
SLC27A4 (112927937): long-chain fatty acid transport protein 4 [K08745; EC 6.2.1.-]
SLC27A1 (112913107): long-chain fatty acid transport protein 1 [K08745; EC 6.2.1.-]
AGPAT1 (112913641): 1-acyl-sn-glycerol-3-phosphate acyltransferase alpha isoform X1 [K13509; EC 2.3.1.51]
AGPAT2 (112906878): 1-acyl-sn-glycerol-3-phosphate acyltransferase beta isoform X1 [K13509; EC 2.3.1.51]
PLPP3 (112926099): phospholipid phosphatase 3 [K01080; EC 3.1.3.4, 3.1.3.113, 3.1.3.114, 3.1.3.115]
PLPP1 (112935158): phospholipid phosphatase 1 isoform X1 [K01080; EC 3.1.3.4, 3.1.3.113, 3.1.3.114, 3.1.3.115]
PLPP2 (112935627): phospholipid phosphatase 2 [K01080; EC 3.1.3.4, 3.1.3.113, 3.1.3.114, 3.1.3.115]
MOGAT2 (112928600): 2-acylglycerol O-acyltransferase 2 [K14457; EC 2.3.1.22]
MOGAT3 (112935765): 2-acylglycerol O-acyltransferase 3 [K14456; EC 2.3.1.20, 2.3.1.22]
DGAT1 (112911178): diacylglycerol O-acyltransferase 1 [K11155; EC 2.3.1.20, 2.3.1.75, 2.3.1.76]
DGAT2 (112928729): diacylglycerol O-acyltransferase 2 [K11160; EC 2.3.1.20, 2.3.1.75]
SCARB1 (112933847): scavenger receptor class B member 1 [K13885]
NPC1L1 (112911694): NPC1-like intracellular cholesterol transporter 1 isoform X1 [K14461]
ACAT1 (112925959): acetyl-CoA acetyltransferase, mitochondrial [K00626; EC 2.3.1.9]
ACAT2 (112935123): acetyl-CoA acetyltransferase, cytosolic [K00626; EC 2.3.1.9]
ABCG5 (112915385): ATP-binding cassette sub-family G member 5 [K05683]
ABCG8 (112915330): ATP-binding cassette sub-family G member 8 [K05684]
APOA4 (112920228): apolipoprotein A-IV [K08760]
APOB (112932140): apolipoprotein B-100 [K14462]
MTTP (112932671): microsomal triglyceride transfer protein large subunit [K14463]
APOA1 (112920369): apolipoprotein A-I [K08757]
ABCA1 (112922973): ATP-binding cassette sub-family A member 1 [K05641]

Compounds on the reference map, across all species:
CoA; Acyl-CoA; Fatty acid; Diacylglycerol; Cholesterol; Phosphatidate; Triacylglycerol; 1-Acyl-sn-glycerol 3-phosphate; Phospholipid; Bile salt; 1-Acylglycerol; 2-Acylglycerol; Cholesterol ester

Related pathways:
Glycerolipid metabolism; Tight junction; Pancreatic secretion; Bile secretion
